Photosynthesis > photophosphorylation > photosystem II > photosynthetic acclimation > regulatory phosphorylation > phosphatase (PPH1/TAP38)
Capsicum annuum, MapMan bin assignment (PLAZA 5.0)

Identifier: 1.1.1.5.1.3
Parent bin: Photosynthesis > photophosphorylation > photosystem II > photosynthetic acclimation > regulatory phosphorylation

Genes assigned to this bin (1):
- CAN.G481.33
